# Vesicle trafficking > multi-pathway trafficking regulation > target membrane fusion > SNARE membrane fusion complexes > Qa-type SNARE components > SYP2-group component

Organism: Chenopodium quinoa
Source: MapMan bin assignment (MapMan store resource 546)

Genes assigned to this bin (8):
- aur62002075-ra
- aur62007336-ra
- aur62017470-ra
- aur62017471-ra
- aur62018664-ra
- aur62028192-ra
- aur62042866-ra
- aur62042867-ra

Identifier: 22.5.3.1.1.2
Parent bin: Vesicle trafficking > multi-pathway trafficking regulation > target membrane fusion > SNARE membrane fusion complexes > Qa-type SNARE components
